MapMan bin: Cell wall organisation > hemicellulose > xylan > modification and degradation > endo-beta-1,4-xylanase
Species: Davidia involucrata
Database: MapMan bin assignment (PLAZA 5.0)
Identifier: 21.2.2.2.4
Parent bin: Cell wall organisation > hemicellulose > xylan > modification and degradation

Genes assigned to this bin (2):
- Dinv44916
- Dinv01226
